Longevity regulating pathway - multiple species - Papilio polytes (common Mormon)
KEGG pathway ppot04213
Organism: Papilio polytes (common Mormon) (Eukaryotes > Animals > Insects > Lepidoptera)
Derived from the reference map by orthology, which does not show that the pathway is active here.
Class: Organismal Systems > Aging

Aging is a complex process of accumulation of molecular, cellular, and organ damage, leading to loss of function and increased vulnerability to disease and death. Despite the complexity of aging, recent work has shown that dietary restriction (DR) and genetic down-regulation of nutrient-sensing pathways, namely IIS (insulin/insulin-like growth factor signalling) and TOR (target-of- rapamycin) can substantially increase healthy life span of laboratory model organisms. These nutrient signaling pathways are conserved in various organisms. In worms, flies, and mammals, DR reduces signalling through IIS/TOR pathways, deactivating the PI3K/Akt/TOR intracellular signalling cascade and consequently activating the antiaging FOXO family transcription factor(s). In yeast, the effects of DR on life- span extension are associated with reduced activities of the TOR/Sch9 and Ras/PKA pathways and require the serine-threonine kinase Rim15 and transcription factors Gis1 and Msn2/4. These transcription factors (FOXO, DAF-16, Gis1, and Msn2/4) transactivate genes involved in resistance to oxidative stress, energy metabolism, DNA damage repair, glucose metabolism, autophagy and protection of proteins by chaperones.

Interactions and regulation (reference wiring, genes placed by orthology)
- 106099949 [INS] group (106099949 [INS], 106099950 [INS], 106099951 [INS], 106105649 [INS]) activates InR/106108942 [INSR].
- Ras85D activates Pi3K92E/Pi3K21B.
- Pi3K92E/Pi3K21B activates Phosphatidylinositol-3,4,5-trisphosphate.
- rut group (rut, Ac3, Adcy8, Ac13E, 106100281 [ADCY2], 106099561 [ADCY5]) activates 3',5'-Cyclic AMP.
- 3',5'-Cyclic AMP activates Pka-C1 group (Pka-C1, 106099720 [PKA], 106100771 [PKA], 106100773 [PKA]).
- Pka-C1 group inhibits foxo by phosphorylation.
- foxo induces expression of Sod2, 106099996 [katE] group (106099996 [katE], 106100060 [katE], 106100520 [katE], 106104435 [katE]) and Atg5.
- AMPKalpha/alc/106099834 [PRKAG] inhibits mTor/TOR1.
- mTor/TOR1 activates S6k by phosphorylation.
- foxo induces expression of Sod2 group (Sod2, Time, Sod1, 106104047 [SOD1], 106104106 [SOD1], 106108531 [SOD1]) and Hsc70-4 group (Hsc70-4, Hsc70-2, 106105972 [HSPA1_6_8], 106111342 [HSPA1_6_8], 106111344 [HSPA1_6_8], 106111386 [HSPA1_6_8], 106111597 [HSPA1_6_8], 106099218 [CRYAB], 106099229 [CRYAB], 106099327 [CRYAB], 106102372 [CRYAB], 106103115 [CRYAB], 106111282 [CRYAB], 106111303 [CRYAB], 106111307 [CRYAB], 106111308 [CRYAB], 106111313 [CRYAB], 106111439 [CRYAB], 106111790 [CRYAB], 106112024 [CRYAB]).
- mTor/TOR1 inhibits Thor.
- Thor induces expression of Sod2 group and Hsc70-4 group.
- InR/106108942 [INSR] activates Pi3K92E.
- Pi3K92E activates Phosphatidylinositol-3,4,5-trisphosphate.
- S6k inhibits fkh.
- fkh induces expression of Sod2 and 106099996 [katE] group.
- Ras85D activates 106100838 [adenylate cyclase].
- 106100838 [adenylate cyclase] activates 3',5'-Cyclic AMP.

Genes
- 106099949: bombyxin A-3 homolog [K04526]
- 106099950: bombyxin A-2 homolog [K04526]
- 106099951: bombyxin A-1 homolog [K04526]
- 106105649: bombyxin A-1 homolog [K04526]
- InR (106100349): insulin-like receptor [K04527; EC 2.7.10.1]
- 106108942: insulin-like peptide receptor [K04527; EC 2.7.10.1]
- Ras85D (106104832): GTPase HRas [K07827]
- Pi3K92E (106104487): phosphatidylinositol 4,5-bisphosphate 3-kinase catalytic subunit delta isoform [K00922; EC 2.7.1.153]
- Pi3K21B (106106684): phosphatidylinositol 3-kinase regulatory subunit gamma [K02649]
- rut (106109142): LOW QUALITY PROTEIN: Ca(2+)/calmodulin-responsive adenylate cyclase [K08041; EC 4.6.1.1]
- 106100281: adenylate cyclase type 2-like isoform X1 [K08042; EC 4.6.1.1]
- Ac3 (106099456): adenylate cyclase type 3 [K08043; EC 4.6.1.1]
- 106099561: adenylate cyclase type 6 isoform X1 [K08045; EC 4.6.1.1]
- Adcy8 (106111023): adenylate cyclase type 8 [K08048; EC 4.6.1.1]
- Ac13E (106103338): adenylate cyclase type 9 [K08049; EC 4.6.1.1]
- 106099720: cAMP-dependent protein kinase catalytic subunit alpha-like [K04345; EC 2.7.11.11]
- Pka-C1 (106100031): cAMP-dependent protein kinase catalytic subunit [K04345; EC 2.7.11.11]
- 106100771: cAMP-dependent protein kinase catalytic subunit alpha-like [K04345; EC 2.7.11.11]
- 106100773: cAMP-dependent protein kinase catalytic subunit beta-like [K04345; EC 2.7.11.11]
- foxo (106103453): forkhead box protein O [K09408]
- Sod2 (106105185): superoxide dismutase [Mn], mitochondrial isoform X1 [K04564; EC 1.15.1.1]
- 106099996: catalase-like [K03781; EC 1.11.1.6]
- 106100060: catalase-like [K03781; EC 1.11.1.6]
- 106100520: catalase-like [K03781; EC 1.11.1.6]
- 106104435: catalase-like [K03781; EC 1.11.1.6]
- Atg5 (106108058): autophagy protein 5 [K08339]
- AMPKalpha (106109680): 5'-AMP-activated protein kinase catalytic subunit alpha-2 [K07198; EC 2.7.11.31]
- alc (106102025): 5'-AMP-activated protein kinase subunit beta-1 [K07199]
- 106099834: 5'-AMP-activated protein kinase subunit gamma-2-like [K07200]
- mTor (106110847): serine/threonine-protein kinase mTOR [K07203; EC 2.7.11.1]
- TOR1 (106110848): serine/threonine-protein kinase mTOR-like [K07203; EC 2.7.11.1]
- S6k (106109175): ribosomal protein S6 kinase beta-2 [K04688; EC 2.7.11.1]
- 106104047: superoxide dismutase [Cu-Zn] 2-like [K04565; EC 1.15.1.1]
- 106104106: superoxide dismutase [Cu-Zn]-like isoform X1 [K04565; EC 1.15.1.1]
- Time (106105103): superoxide dismutase [Cu-Zn] 4AP-like isoform X1 [K04565; EC 1.15.1.1]
- 106108531: superoxide dismutase [Cu-Zn]-like [K04565; EC 1.15.1.1]
- Sod1 (106109918): superoxide dismutase [Cu-Zn] [K04565; EC 1.15.1.1]
- Thor (106105263): eukaryotic translation initiation factor 4E-binding protein 1 [K18644]
- Hsc70-4 (106103682): heat shock 70 kDa protein cognate 4 [K03283]
- 106105972: heat shock protein 68-like isoform X1 [K03283]
- Hsc70-2 (106106303): heat shock protein 68 [K03283]
- 106111342: heat shock protein 68-like [K03283]
- 106111344: heat shock protein 68-like [K03283]
- 106111386: heat shock protein 68-like [K03283]
- 106111597: heat shock protein 68-like [K03283]
- 106099218: protein lethal(2)essential for life-like [K09542]
- 106099229: protein lethal(2)essential for life-like [K09542]
- 106099327: protein lethal(2)essential for life-like [K09542]
- 106102372: protein lethal(2)essential for life-like [K09542]
- 106103115: protein lethal(2)essential for life-like [K09542]
- 106111282: protein lethal(2)essential for life-like [K09542]
- 106111303: protein lethal(2)essential for life-like [K09542]
- 106111307: protein lethal(2)essential for life-like [K09542]
- 106111308: protein lethal(2)essential for life-like [K09542]
- 106111313: protein lethal(2)essential for life-like [K09542]
- 106111439: protein lethal(2)essential for life-like [K09542]
- 106111790: heat shock protein beta-11-like [K09542]
- 106112024: protein lethal(2)essential for life-like [K09542]
- HDAC1 (106104665): histone deacetylase Rpd3 [K06067; EC 3.5.1.98]
- fkh (106103833): silk gland factor 1 [K08035]
- 106100838: adenylate cyclase type 7-like [K01768; EC 4.6.1.1]
- Snf4agamma (106109011): uncharacterized protein LOC106109011
